Organism: Halopseudomonas salegens. Proteins placed by automatic annotation (unreviewed entries).

Sub-pathway: UDP-N-acetyl-alpha-D-glucosamine from N-acetyl-alpha-D-glucosamine 1-phosphate
Step 1 of 1: UDP-N-acetylglucosamine diphosphorylase (EC 2.7.7.23); glucosamine-1-phosphate N-acetyltransferase (EC 2.3.1.157). Genes: glmU (SAMN05216210_3198, A0A1H2HP52)
  N-acetyl-alpha-D-glucosamine 1-phosphate + UTP + H(+) = UDP-N-acetyl-alpha-D-glucosamine + diphosphate [RHEA:13509]
  alpha-D-glucosamine 1-phosphate + acetyl-CoA = N-acetyl-alpha-D-glucosamine 1-phosphate + CoA + H(+) [RHEA:13725]

Pathway: UDP-N-acetyl-alpha-D-glucosamine biosynthesis (nucleotide-sugar biosynthesis) in Halopseudomonas salegens.
